Organism: Mus musculus (translated from human by orthology)
Evidence: text mining, prediction, high-throughput screens or automatic expansion of pathway diagrams; not curated as such by hand

Text-mined or predicted regulation:
Transcription factors without a cited paper, each regulates transcription of [this gene product]: Adnp, Nr2f1, Zkscan1 [ReMap, DoRothEA confidence D]; Cebpa [HOCOMOCO, JASPAR, PAZAR, DoRothEA confidence C]; Ctcf, E2f1, Egr1, Esr1, Fos, Foxa1, Gata3, Hnf4a, Mitf, Sox2, Tfap2c [PAZAR, DoRothEA confidence D]; Znf263 [PAZAR, ReMap, DoRothEA confidence B]

Target: Grip2
Identifier: G3XA20